Arginine and proline metabolism - Niallia taxi
KEGG pathway ntx00330
Organism: Niallia taxi (Prokaryotes > Bacteria > Bacilli > Niallia)
Genes are placed on KEGG's reference pathway by orthology. The organism may not use every step.
Class: Metabolism > Amino acid metabolism

Polyamine biosynthesis, arginine => agmatine => putrescine => spermidine (module M00133, complete in this genome)
(1) L-Arginine => Agmatine. L-Arginine <=> Agmatine + CO2 (R00566, EC 4.1.1.19). Catalysed by arginine decarboxylase: NQZ71_15565.
(2) Agmatine => Putrescine. Agmatine + H2O <=> Putrescine + Urea (R01157, EC 3.5.3.11). Catalysed by agmatinase: speB (NQZ71_03295).
(3) New starting compound: S-Adenosyl-L-methionine => S-Adenosylmethioninamine. S-Adenosyl-L-methionine + H+ <=> S-Adenosylmethioninamine + CO2 (R00178, EC 4.1.1.50). Catalysed by S-adenosylmethionine decarboxylase: speD (NQZ71_12110).
(4) S-Adenosylmethioninamine + Putrescine => Spermidine. S-Adenosylmethioninamine + Putrescine <=> 5'-Methylthioadenosine + Spermidine (R01920, EC 2.5.1.16). Catalysed by spermidine synthase: speE (NQZ71_03290).

Proline metabolism (module M00972, complete in this genome)
(1) L-Ornithine <=> L-Glutamate 5-semialdehyde. L-Ornithine + 2-Oxoglutarate <=> L-Glutamate 5-semialdehyde + L-Glutamate (R00667, EC 2.6.1.13). Catalysed by ornithine--oxo-acid transaminase: NQZ71_22115.
(2) L-Glutamate 5-semialdehyde <=> (S)-1-Pyrroline-5-carboxylate. L-Glutamate 5-semialdehyde <=> (S)-1-Pyrroline-5-carboxylate + H2O (R03314). Non-enzymatic.
(3) (S)-1-Pyrroline-5-carboxylate <=> L-Proline. L-Proline + NAD+ <=> (S)-1-Pyrroline-5-carboxylate + NADH + H+ (R01248, EC 1.5.1.2). Catalysed by pyrroline-5-carboxylate reductase: proC (NQZ71_18165). Alternatively: L-Proline + NADP+ <=> (S)-1-Pyrroline-5-carboxylate + NADPH + H+ (R01251, EC 1.5.1.2). Catalysed by pyrroline-5-carboxylate reductase: proC.
(4) L-Proline => (S)-1-Pyrroline-5-carboxylate. L-Proline + Quinone <=> (S)-1-Pyrroline-5-carboxylate + Hydroquinone (R01253, EC 1.5.5.2). Catalysed by proline dehydrogenase: NQZ71_16600.

Proline biosynthesis, glutamate => proline (module M00015, complete in this genome)
(1) L-Glutamate => L-Glutamyl 5-phosphate. ATP + L-Glutamate <=> ADP + L-Glutamyl 5-phosphate (R00239, EC 2.7.2.11). Catalysed by glutamate 5-kinase: proB (NQZ71_11015).
(2) L-Glutamyl 5-phosphate => L-Glutamate 5-semialdehyde. L-Glutamate 5-semialdehyde + Orthophosphate + NADP+ <=> L-Glutamyl 5-phosphate + NADPH + H+ (R03313, EC 1.2.1.41). Catalysed by glutamate-5-semialdehyde dehydrogenase: NQZ71_11020.
(3) L-Glutamate 5-semialdehyde <=> (S)-1-Pyrroline-5-carboxylate. L-Glutamate 5-semialdehyde <=> (S)-1-Pyrroline-5-carboxylate + H2O (R03314). Non-enzymatic.
(4) (S)-1-Pyrroline-5-carboxylate <=> L-Proline. Reaction R01251 (proC), as in step 3 of module M00972.

Further reactions
  N4-Acetylaminobutanal => 4-Acetamidobutanoate. N4-Acetylaminobutanal + NAD+ + H2O <=> 4-Acetamidobutanoate + NADH + H+ (R05050, EC 1.2.1.3). Catalysed by aldehyde dehydrogenase (NAD+): NQZ71_11640, NQZ71_20725.
  L-Glutamate 5-semialdehyde => L-Glutamate. L-Glutamate 5-semialdehyde + NADP+ + H2O <=> L-Glutamate + NADPH + H+ (R13148, EC 1.2.1.88). Catalysed by 1-pyrroline-5-carboxylate dehydrogenase: pruA (NQZ71_16595).
  L-Arginine => L-Ornithine. L-Arginine + H2O <=> L-Ornithine + Urea (R00551, EC 3.5.3.1). Catalysed by arginase: NQZ71_22790.
  N(omega)-Hydroxyarginine => Nitric oxide. 2 N(omega)-Hydroxyarginine + Reduced flavodoxin + 2 Oxygen <=> 2 L-Citrulline + 2 Nitric oxide + Oxidized flavodoxin + 2 H2O (R11713, EC 1.14.14.47). Catalysed by nitric-oxide synthase, bacterial: NQZ71_05590.
  4-Guanidinobutanamide => 4-Guanidinobutanoate. 4-Guanidinobutanamide + H2O <=> 4-Guanidinobutanoate + Ammonia (R03180, EC 3.5.1.4). Catalysed by amidase: NQZ71_06625.
  L-Arginine => N(omega)-Hydroxyarginine. 2 L-Arginine + 2 Reduced flavodoxin + 2 Oxygen <=> 2 N(omega)-Hydroxyarginine + 2 Oxidized flavodoxin + 2 H2O (R11712, EC 1.14.14.47). Catalysed by nitric-oxide synthase, bacterial: NQZ71_05590.
  4-Aminobutyraldehyde => 4-Aminobutanoate. 4-Aminobutyraldehyde + NADP+ + H2O <=> 4-Aminobutanoate + NADPH + H+ (R01986, EC 1.2.1.3). Catalysed by aldehyde dehydrogenase (NAD+): NQZ71_11640, NQZ71_20725.
  4-Aminobutyraldehyde => 4-Aminobutanoate. 4-Aminobutyraldehyde + NAD+ + H2O <=> 4-Aminobutanoate + NADH + H+ (R02549, EC 1.2.1.3). Catalysed by aldehyde dehydrogenase (NAD+): NQZ71_11640, NQZ71_20725.
  Agmatine => N1-[(S)-3-amino-3-carboxypropyl]agmatine. N1-[(S)-3-amino-3-carboxypropyl]agmatine + NADP+ + H2O <=> Agmatine + L-Aspartate 4-semialdehyde + NADPH + H+ (R13291, EC 1.5.1.55). Catalysed by carboxyaminopropylagmatine dehydrogenase: NQZ71_06310.
  N1-[(S)-3-amino-3-carboxypropyl]agmatine => N1-(3-Aminopropyl)agmatine. N1-[(S)-3-amino-3-carboxypropyl]agmatine <=> N1-(3-Aminopropyl)agmatine + CO2 (R13284, EC 4.1.1.127). Catalysed by carboxyaminopropylagmatine decarboxylase: nspC (NQZ71_06305).
  L-Glutamate 5-semialdehyde => L-Glutamate. L-Glutamate 5-semialdehyde + NAD+ + H2O <=> L-Glutamate + NADH + H+ (R00245, EC 1.2.1.88). Catalysed by 1-pyrroline-5-carboxylate dehydrogenase: pruA.
  (S)-1-Pyrroline-5-carboxylate => L-Glutamate. (S)-1-Pyrroline-5-carboxylate + NAD+ + 2 H2O <=> L-Glutamate + NADH + H+ (R00707, EC 1.2.1.88). Catalysed by 1-pyrroline-5-carboxylate dehydrogenase: pruA.
  L-Proline => Hydroxyproline. L-Proline + 2-Oxoglutarate + Oxygen <=> Hydroxyproline + Succinate + CO2 (R01252, EC 1.14.11.2). Catalysed by prolyl 4-hydroxylase: NQZ71_23145.
  L-1-Pyrroline-3-hydroxy-5-carboxylate => Hydroxyproline. Hydroxyproline + NAD+ <=> L-1-Pyrroline-3-hydroxy-5-carboxylate + NADH + H+ (R03291, EC 1.5.1.2). Catalysed by pyrroline-5-carboxylate reductase: proC.
  L-1-Pyrroline-3-hydroxy-5-carboxylate => Hydroxyproline. Hydroxyproline + NADP+ <=> L-1-Pyrroline-3-hydroxy-5-carboxylate + NADPH + H+ (R03293, EC 1.5.1.2). Catalysed by pyrroline-5-carboxylate reductase: proC.
  L-4-Hydroxyglutamate semialdehyde => L-erythro-4-Hydroxyglutamate. L-erythro-4-Hydroxyglutamate + NADH + H+ <=> L-4-Hydroxyglutamate semialdehyde + NAD+ + H2O (R05051, EC 1.2.1.88). Catalysed by 1-pyrroline-5-carboxylate dehydrogenase: pruA.
  L-erythro-4-Hydroxyglutamate => (4R)-4-Hydroxy-2-oxoglutarate. L-erythro-4-Hydroxyglutamate + 2-Oxoglutarate <=> (4R)-4-Hydroxy-2-oxoglutarate + L-Glutamate (R05052, EC 2.6.1.1). Catalysed by aspartate aminotransferase: NQZ71_09400.
  L-erythro-4-Hydroxyglutamate => (4R)-4-Hydroxy-2-oxoglutarate. D-Aspartate + (4R)-4-Hydroxy-2-oxoglutarate <=> Oxaloacetate + L-erythro-4-Hydroxyglutamate (R05053, EC 2.6.1.21). Catalysed by D-alanine transaminase: dat (NQZ71_06680).
  L-1-Pyrroline-3-hydroxy-5-carboxylate => L-erythro-4-Hydroxyglutamate. L-1-Pyrroline-3-hydroxy-5-carboxylate + NAD+ + 2 H2O <=> L-erythro-4-Hydroxyglutamate + NADH + H+ (R04444, EC 1.2.1.88). Catalysed by 1-pyrroline-5-carboxylate dehydrogenase: pruA.
  L-1-Pyrroline-3-hydroxy-5-carboxylate => L-erythro-4-Hydroxyglutamate. L-1-Pyrroline-3-hydroxy-5-carboxylate + NADP+ + 2 H2O <=> L-erythro-4-Hydroxyglutamate + NADPH + H+ (R04445, EC 1.2.1.88). Catalysed by 1-pyrroline-5-carboxylate dehydrogenase: pruA.

Compounds on the reference map, across all species
Peptide; S-Adenosyl-L-methionine; Pyruvate; L-Glutamate; Glyoxylate; L-Arginine; L-Ornithine; Urea; Putrescine; L-Proline; Agmatine; Sarcosine; p-Coumaroyl-CoA; Creatine; Spermidine; 4-Aminobutanoate; Feruloyl-CoA; 5-Aminopentanoate; N-Carbamoylputrescine; L-Aspartate 4-semialdehyde; Nitric oxide; 4-Aminobutyraldehyde; Guanidinoacetate; Spermine; D-Proline; Creatinine; Homocarnosine; 1,3-Diaminopropane; 4-Guanidinobutanoate; N-Carbamoylsarcosine; 5-Amino-2-oxopentanoic acid; S-Adenosylmethioninamine; Hydroxyproline; L-Glutamate 5-semialdehyde; N-Acetyl-L-glutamate 5-semialdehyde; Nopaline; Phosphocreatine; N-Methylhydantoin; 4-Guanidinobutanal; N-Acetylputrescine; 4-Acetamidobutanoate; 4-Guanidinobutanamide; Phosphoguanidinoacetate; L-Glutamyl 5-phosphate; N2-Succinyl-L-arginine; Norspermidine; N2-Succinyl-L-ornithine; 1-Pyrroline-2-carboxylate; 5-Guanidino-2-oxopentanoate; (S)-1-Pyrroline-5-carboxylate; Octopine; L-1-Pyrroline-3-hydroxy-5-carboxylate; trans-3-Hydroxy-L-proline; N-Succinyl-L-glutamate; N-Succinyl-L-glutamate 5-semialdehyde; N(omega)-Hydroxyarginine; N4-Acetylaminobutanal; L-4-Hydroxyglutamate semialdehyde; L-Arginine phosphate; (4R)-4-Hydroxy-2-oxoglutarate; L-erythro-4-Hydroxyglutamate; Feruloylputrescine; gamma-L-Glutamylputrescine; gamma-Glutamyl-gamma-aminobutyraldehyde; 4-(L-gamma-Glutamylamino)butanoate; Carboxyspermidine; Carboxynorspermidine; p-Coumaroylputrescine; cis-3-Hydroxy-L-proline

Modules complete in this genome
  Polyamine biosynthesis, arginine => agmatine => putrescine => spermidine (M00133)
  Proline biosynthesis, glutamate => proline (M00015)
  Proline degradation, proline => glutamate (M00970)
  Proline metabolism (M00972)

Related pathways
  Citrate cycle (TCA cycle); Arginine biosynthesis; Alanine, aspartate and glutamate metabolism; Glycine, serine and threonine metabolism; Cysteine and methionine metabolism; Lysine degradation; beta-Alanine metabolism; D-Amino acid metabolism; Glutathione metabolism; Glyoxylate and dicarboxylate metabolism; Butanoate metabolism; Pantothenate and CoA biosynthesis
